LOC106332492 targets
Brassica oleracea, PlantRegMap

Product: transcription factor MYB46-like
Method: promoter motif matches that lie in conserved elements or pass the FunTFBS conservation filter

Targets with a functional binding site (FunTFBS) (18):
LOC106328295, LOC106297065, LOC106325663, LOC106329907, LOC106303111, LOC106318237, LOC106325664, orf113a, LOC106300042, LOC106325049, LOC106326535, LOC106333725, LOC106312344, LOC106308321, LOC106316013, LOC106339249, LOC106308315, LOC106297720

Targets with a motif in a conserved element (117):
LOC106307570, LOC106310663, LOC106338539, LOC106330999, LOC106316248, LOC106296384, LOC106332137, LOC106329331, LOC106321004, LOC106308131, LOC106307448, LOC106307020, LOC106334031, LOC106336753, LOC106300091, nad4, LOC106293820, LOC106319389, LOC106295042, LOC106326246, LOC106306184, LOC106305256, LOC106296556, LOC106317559, TRNAM-CAU,
LOC106341990, LOC106309369, LOC106309710, LOC106342588, LOC106319229, LOC106318428, LOC106334171, LOC106309515, LOC106313615, LOC106325619, LOC106336350, LOC106336092, LOC106342039, LOC106292544, LOC106334660, LOC106334101, LOC106342010, LOC106311123, LOC106316315, TRNAL-AAG, LOC106323441, LOC106329821, LOC106299736, LOC106295678, LOC106315318,
LOC106332115, LOC106326930, LOC106322835, LOC106313270, LOC106295286, LOC106297023, LOC106309277, LOC106307555, LOC106330198, LOC106333116, LOC106318526, LOC106312736, LOC106312660, LOC106343061, LOC106299563, LOC106333832, LOC106318525, LOC106335676, LOC106303824, LOC106341426, LOC106295924, LOC106332668, LOC106295713, LOC106319803, LOC106316894,
LOC106321319, LOC106322553, LOC106296377, LOC106329463, LOC106316094, LOC106299949, LOC106342568, LOC106312090, LOC106306078, rps12, LOC106319096, LOC106341949, LOC106320838, LOC106331042, LOC106340881, LOC106303799, LOC106315504, LOC106343493, LOC106322734, LOC106321006, LOC106298800, LOC106301381, LOC106294887, LOC106332689, LOC106331315,
LOC106306203, LOC106310554, LOC106316242, LOC106316222, LOC106328143, LOC106293122, LOC106311519, LOC106335671, LOC106338693, LOC106295234, LOC106292599, LOC106344081, LOC106333708, LOC106319499, LOC106312605, LOC106307445, LOC106327788
